Pathway: RNA degradation - Microbacterium elymi
KEGG pathway mely03018
Organism: Microbacterium elymi (Prokaryotes > Bacteria > Actinomycetota > Microbacterium)
The steps and any description are KEGG's general ones. This genome's genes are matched to them by orthology.
Only part of this genome's gene assignments is listed here.
Class: Genetic Information Processing > Folding, sorting and degradation

[Genes]
  dnaK (L2X98_04230): molecular chaperone DnaK [K04043]
